# Cationic antimicrobial peptide (CAMP) resistance - Enterobacter soli
KEGG pathway eas01503
Organism: Enterobacter soli (Prokaryotes > Bacteria > Enterobacteria > Enterobacter)
The steps and any description are KEGG's general ones. This genome's genes are matched to them by orthology.
Class: Human Diseases > Drug resistance: antimicrobial

[Interactions and regulation (reference wiring, genes placed by orthology)]
- C18G peptide activates Entas_1663 [phoQ].
- Entas_1663 [phoQ] activates Entas_1664 [phoP].
- Entas_1664 [phoP] induces expression of Entas_1138 [pagP]/Entas_3340 [pagP], Entas_4176 [arnB], Entas_4175 [arnC], Entas_4174 [arnA], Entas_4173 [arnD], Entas_4172 [arnT], Entas_4171 [arnE] and Entas_4170 [arnF].
- Entas_3869 [basS] activates Entas_3868 [basR].
- Entas_3868 [basR] induces expression of Entas_4176 [arnB], Entas_4175 [arnC], Entas_4174 [arnA], Entas_4173 [arnD], Entas_4172 [arnT], Entas_4171 [arnE] and Entas_4170 [arnF].
- Entas_2344 [sapA] binds Entas_2345 [sapB].
- Entas_2347 [sapD] binds Entas_2345 [sapB].
- Entas_2348 [sapF] binds Entas_2346 [sapC].
- Entas_0790 [cutF] activates Entas_4357 [cpxA].
- Entas_4357 [cpxA] activates Entas_4356 [cpxR].
- Entas_4356 [cpxR] induces expression of Entas_0388 [amiABC]/Entas_3162 [amiABC]/Entas_3506 [amiABC], Entas_1304 [ldtA_B_C_E] group (Entas_1304 [ldtA_B_C_E], Entas_1647 [ldtA_B_C_E], Entas_1784 [ldtA_B_C_E], Entas_2772 [ldtA_B_C_E]), Entas_0759 [degP], Entas_4411 [dsbA], Entas_4072 [PPIA] and Entas_2134 [marA].
- Entas_2134 [marA] induces expression of Entas_0062 [acrA]/Entas_0975 [acrA]/Entas_1056 [acrA], Entas_0061 [acrB]/Entas_0974 [acrB]/Entas_1057 [acrB] and Entas_3715 [tolC].
- Entas_0062 [acrA]/Entas_0975 [acrA]/Entas_1056 [acrA] binds Entas_0061 [acrB]/Entas_0974 [acrB]/Entas_1057 [acrB].
- The complex of Entas_0062 [acrA]/Entas_0975 [acrA]/Entas_1056 [acrA] + Entas_0061 [acrB]/Entas_0974 [acrB]/Entas_1057 [acrB] binds Entas_3715 [tolC].
- Entas_0778 [lpxA] activates KDO2-lipid A.

[Genes]
- Entas_1663: integral membrane sensor signal transduction histidine kinase [K07637; EC 2.7.13.3]
- Entas_1664: two component transcriptional regulator, winged helix family [K07660]
- Entas_0201: sulfatase [K12975; EC 2.7.8.42]
- Entas_1138: Antimicrobial peptide resistance and lipid A acylation PagP [K12973; EC 2.3.1.251]
- Entas_3340: Antimicrobial peptide resistance and lipid A acylation PagP [K12973; EC 2.3.1.251]
- Entas_4176: UDP-4-amino-4-deoxy-L-arabinose--oxoglutarate aminotransferase [K07806; EC 2.6.1.87]
- Entas_4175: Undecaprenyl-phosphate 4-deoxy-4-formamido-L-arabinose transferase [K10012; EC 2.4.2.53]
- Entas_4174: Bifunctional polymyxin resistance protein ArnA [K10011; EC 2.1.2.13, 1.1.1.305]
- Entas_4173: 4-deoxy-4-formamido-L-arabinose-phosphoundecaprenol deformylase ArnD [K13014; EC 3.5.1.-]
- Entas_4172: Undecaprenyl phosphate-alpha-4-amino-4-deoxy-L-arabinose arabinosyl transferase [K07264; EC 2.4.2.43]
- Entas_4171: 4-amino-4-deoxy-L-arabinose-phosphoundecaprenol flippase subunit ArnE [K12962]
- Entas_4170: 4-amino-4-deoxy-L-arabinose-phosphoundecaprenol flippase subunit ArnF [K12963]
- Entas_3869: integral membrane sensor signal transduction histidine kinase [K07643; EC 2.7.13.3]
- Entas_3868: two component transcriptional regulator, winged helix family [K07771]
- Entas_2344: ABC-type transporter, periplasmic subunit [K19226]
- Entas_2345: ABC-type transporter, integral membrane subunit [K19227]
- Entas_2346: ABC-type transporter, integral membrane subunit [K19228]
- Entas_2347: oligopeptide/dipeptide ABC transporter, ATPase subunit [K19229]
- Entas_2348: ABC transporter related protein [K19230]
- Entas_0790: copper resistance lipoprotein NlpE [K06079]
- Entas_4357: integral membrane sensor signal transduction histidine kinase [K07640; EC 2.7.13.3]
- Entas_4356: two component transcriptional regulator, winged helix family [K07662]
- Entas_0388: cell wall hydrolase/autolysin [K01448; EC 3.5.1.28]
- Entas_3162: cell wall hydrolase/autolysin [K01448; EC 3.5.1.28]
- Entas_3506: cell wall hydrolase/autolysin [K01448; EC 3.5.1.28]
- Entas_1304: ErfK/YbiS/YcfS/YnhG family protein [K19236]
- Entas_1647: ErfK/YbiS/YcfS/YnhG family protein [K19236]
- Entas_1784: ErfK/YbiS/YcfS/YnhG family protein [K19236]
- Entas_2772: ErfK/YbiS/YcfS/YnhG family protein [K19236]
- Entas_0759: protease Do [K04771; EC 3.4.21.107]
- Entas_4411: DSBA oxidoreductase [K03673; EC 1.8.4.15]
- Entas_4072: peptidyl-prolyl cis-trans isomerase cyclophilin type [K03767; EC 5.2.1.8]
- Entas_2134: transcriptional regulator, AraC family [K13632]
- Entas_0062: efflux transporter, RND family, MFP subunit [K03585]
- Entas_0975: efflux transporter, RND family, MFP subunit [K03585]
- Entas_1056: efflux transporter, RND family, MFP subunit [K03585]
- Entas_0061: transporter, hydrophobe/amphiphile efflux-1 (HAE1) family [K18138]
- Entas_0974: transporter, hydrophobe/amphiphile efflux-1 (HAE1) family [K18138]
- Entas_1057: transporter, hydrophobe/amphiphile efflux-1 (HAE1) family [K18138]
- Entas_3715: type I secretion outer membrane protein, TolC family [K12340]
- Entas_0778: Acyl-(acyl-carrier-protein)--UDP-N-acetylglucosamine O-acyltransferase [K00677; EC 2.3.1.129]
